Cell wall polysaccharide biosynthesis in Gordonia sputi NBRC 100414

Class: Cell wall biogenesis. Proteins placed by automatic annotation (unreviewed entries).

Other members. Genes: aftA (GOSPT_118_01090, H5U5M3)
